A KEGG organism pathway
Organism: Cimex lectularius (bed bug) (Eukaryotes > Animals > Insects > other Insecta)
Projected from a reference pathway through KEGG orthologs, so not all of it need apply to this organism.

[Interactions and regulation (reference wiring, genes placed by orthology)]
* 106661495 [FNG] activates and inhibits N.
* N activates dx.
* N is linked to Su(H) via Notch intracellular domain.
* Su(H) induces expression of 106671959 [HES1] and 106671970 [HEY].
* Su(H) binds Bx42.
* Delta activates N.
* Ser activates and inhibits N.
* Tace activates N.
* numb inhibits N.
* The complex of aph-1 + Psn + pen-2 + Nct activates N.
* nej/Gcn5 activates Su(H).
* dsh inhibits N.
* spen inhibits Su(H).
* The complex of 106665991 [HDAC1_2]/106666038 [HDAC1_2] + CtBP inhibits Su(H).
* 106671959 [HES1] inhibits Su(H).
* The complex of 106665991 [HDAC1_2]/106666038 [HDAC1_2] + gro/106672153 [GRO] inhibits Su(H).
* The complex of 106665991 [HDAC1_2]/106666038 [HDAC1_2] + 106668527 [CIR] inhibits Su(H).
* Atx-1 inhibits Su(H).

[Genes]
* Delta (106669577): neurogenic locus protein delta [K06051]
* Ser (106668560): protein jagged-1b isoform X2 [K06052]
* 106661495: fringe glycosyltransferase [K05948; EC 2.4.1.222]
* N (106661099): neurogenic locus Notch protein isoform X1 [K02599]
* Su(H) (106665670): suppressor of hairless protein [K06053]
* 106671959: transcription factor HES-1-like [K06054]
* 106671970: hairy/enhancer-of-split related with YRPW motif protein-like [K09091]
* dsh (106662264): segment polarity protein dishevelled homolog DVL-3 [K02353]
* numb (106668367): protein numb isoform X1 [K06057]
* dx (106663718): protein deltex isoform X1 [K06058; EC 2.3.2.27]
* Tace (106673239): ADAM 17-like protease isoform X1 [K06059; EC 3.4.24.86]
* Psn (106663147): presenilin homolog [K04505; EC 3.4.23.-]
* pen-2 (106667305): gamma-secretase subunit PEN-2 [K06170]
* Nct (106670953): nicastrin [K06171]
* aph-1 (106662513): gamma-secretase subunit Aph-1 [K06172]
* nej (106669105): CREB-binding protein isoform X1 [K04498; EC 2.3.1.48]
* Gcn5 (106670884): histone acetyltransferase KAT2A [K06062; EC 2.3.1.48]
* Bx42 (106672828): SNW domain-containing protein 1 [K06063]
* CtBP (106668901): C-terminal-binding protein isoform X1 [K04496; EC 1.1.1.428]
* gro (106668411): protein groucho isoform X6 [K04497]
* 106672153: transducin-like enhancer protein 4 isoform X1 [K04497]
* 106668527: corepressor interacting with RBPJ 1 [K06066]
* spen (106674369): protein split ends isoform X1 [K25100]
* 106665991: histone deacetylase Rpd3-like [K06067; EC 3.5.1.98]
* 106666038: histone deacetylase Rpd3 [K06067; EC 3.5.1.98]
* Atx-1 (106672953): ataxin-1-like [K23616]

This pathway is Notch signaling pathway - Cimex lectularius (bed bug).
KEGG pathway clec04330
Class: Environmental Information Processing > Signal transduction

The Notch signaling pathway is an evolutionarily conserved, intercellular signaling mechanism essential for proper embryonic development in all metazoan organisms in the Animal kingdom. The Notch proteins (Notch1-Notch4 in vertebrates) are single-pass receptors that are activated by the Delta (or Delta-like) and Jagged/Serrate families of membrane-bound ligands. They are transported to the plasma membrane as cleaved, but otherwise intact polypeptides. Interaction with ligand leads to two additional proteolytic cleavages that liberate the Notch intracellular domain (NICD) from the plasma membrane. The NICD translocates to the nucleus, where it forms a complex with the DNA binding protein CSL, displacing a histone deacetylase (HDAc)-co-repressor (CoR) complex from CSL. Components of an activation complex, such as MAML1 and histone acetyltransferases (HATs), are recruited to the NICD-CSL complex, leading to the transcriptional activation of Notch target genes.
